Organism: Mus musculus (translated from human by orthology)
Evidence: text mining, prediction, high-throughput screens or automatic expansion of pathway diagrams; not curated as such by hand

Text-mined or predicted regulation:
Transcription factors without a cited paper, each regulates transcription of [this gene product]: Cebpa, E2f4, Ets1, Foxp1, Hnf4a, Stat1 [PAZAR, DoRothEA confidence D]; Gabpa [ENCODE-proximal]; Zbtb11 [ReMap, DoRothEA confidence D]

Target: Tefm
Identifier: Q5SSK3
Protein name: Transcription elongation factor, mitochondrial